# Propanoate metabolism - Borreliella spielmanii
KEGG pathway bspi00640
Organism: Borreliella spielmanii (Prokaryotes > Bacteria > Spirochaetota > Borreliella)
Projected from a reference pathway through KEGG orthologs, so not all of it need apply to this organism.
Class: Metabolism > Carbohydrate metabolism

[Reactions]
* Propanoyl phosphate <=> Propanoyl-CoA. Propanoyl-CoA + Orthophosphate <=> Propanoyl phosphate + CoA (R00921, EC 2.3.1.8). Catalysed by phosphate acetyltransferase: pta (QIA25_03540).
* Propanoate <=> Propanoyl phosphate. ATP + Propanoate <=> ADP + Propanoyl phosphate (R01353, EC 2.7.2.1). Catalysed by acetate kinase: QIA25_03730.
* 2-Hydroxybutanoic acid <=> 2-Oxobutanoate. 2-Hydroxybutanoic acid + NAD+ <=> 2-Oxobutanoate + NADH + H+ (R01000, EC 1.1.1.27). Catalysed by L-lactate dehydrogenase: QIA25_01035.
* Glycerone phosphate => Methylglyoxal. Glycerone phosphate <=> Methylglyoxal + Orthophosphate (R01016, EC 4.2.3.3). Catalysed by methylglyoxal synthase: mgsA (QIA25_02380).
